AGORA2 Variovorax paradoxus H108: Vitamin B2 metabolism
Organism: Variovorax paradoxus H108
13 reactions and 16 genes.

1. 3,4-Dihydroxy-2-butanone-4-phosphate synthase, EC 4.1.99.12
   D-ribulose 5-phosphate(2-) => 3,4-dihydroxy-2-butanone 4-phosphate + Formate + H+  (cytosol)
   Genes: APR47_RS40845 and APR47_RS40845

2. riboflavin synthase, EC 2.5.1.9
   4-(1-D-Ribitylamino)-5-aminouracil + 3,4-dihydroxy-2-butanone 4-phosphate => 6,7-Dimethyl-8-(1-D-ribityl)lumazine + 2 H2O + phosphate  (cytosol)
   Genes: APR47_RS40850 or APR47_RS31030

3. riboflavin synthase, EC 2.5.1.9
   2 6,7-Dimethyl-8-(1-D-ribityl)lumazine => 4-(1-D-Ribitylamino)-5-aminouracil + Riboflavin  (cytosol)
   Genes: APR47_RS40840

4. Riboflavin Kinase, EC 2.7.1.26
   ATP + Riboflavin => ADP + FMN + H+  (cytosol)
   Genes: APR47_RS40195 and APR47_RS40195

5. FMN Adenylyltransferase, EC 2.7.7.2
   ATP + FMN + H+ => FAD + Diphosphate  (cytosol)
   Genes: APR47_RS40195 and APR47_RS40195

6. FMN reductase, EC 1.5.1.29
   FMN + H+ + NADH => Reduced FMN + NAD+  (cytosol)
   Genes: APR47_RS03700 or APR47_RS03515 or APR47_RS16830

7. Ferroxidase, EC 1.16.3.1
   4 Fe2+ + 4 H+ + O2 => 4 Fe3+ + 2 H2O  (cytosol)
   Genes: APR47_RS10375

8. GTP cyclohydrolase II, EC 3.5.4.25
   GTP + 3 H2O => 2,5-Diamino-6-hydroxy-4-(5-phosphoribosylamino)-pyrimidine + Formate + 2 H+ + Diphosphate  (cytosol)
   Genes: APR47_RS40845

9. diaminohydroxyphosphoribosylaminopyrimidine deaminase, EC 3.5.4.26
   2,5-Diamino-6-hydroxy-4-(5-phosphoribosylamino)-pyrimidine + H2O + H+ => 5-Amino-6-(5-phosphoribosylamino)uracil + Ammonium  (cytosol)
   Genes: APR47_RS40835 and APR47_RS40835

10. 5-amino-6-(5-phosphoribosylamino)uracil reductase, EC 1.1.1.193
   5-Amino-6-(5-phosphoribosylamino)uracil + H+ + NADPH => 5-Amino-6-(5-phosphoribitylamino)uracil + NADP+  (cytosol)
   Genes: APR47_RS40835

11. pyrimidine phosphatase, EC 3.1.3.-
   5-Amino-6-(5-phosphoribitylamino)uracil + H2O => 4-(1-D-Ribitylamino)-5-aminouracil + phosphate  (cytosol)

12. GTP diphosphokinase, EC 2.7.6.5
   ATP + GTP => AMP + Guanosine 3-diphosphate 5-triphosphate + H+  (cytosol)
   Genes: APR47_RS19755 or (APR47_RS23215 or APR47_RS21870) or APR47_RS17345

13. 5-Nucleotidase (dTMP), EC 3.1.3.35, 3.1.3.5, 3.1.3.89
   H2O + NMN => phosphate + N-Ribosylnicotinamide  (cytosol)
   Genes: APR47_RS21890 or APR47_RS21130

Genes: APR47_RS40835, APR47_RS40845, APR47_RS10375, APR47_RS40195, APR47_RS03700, APR47_RS03515, APR47_RS16830, APR47_RS19755, APR47_RS23215, APR47_RS21870, APR47_RS17345, APR47_RS21890, APR47_RS21130, APR47_RS40850, APR47_RS31030, APR47_RS40840